Clusters of the STRING functional association network
Organism: Calidris pugnax
Each line gives the genes, then the name.

IMPAD1 (Inositol monophosphatase domain containing 1); IMPA2 (Inositol monophosphatase 2); ISYNA1 (Inositol-3-phosphate synthase 1); IMPA1 (Inositol monophosphatase 1); INPP1 (Inositol polyphosphate-1-phosphatase) -> Inositol biosynthetic process, and Inositol monophosphatase family
PAPSS1 (3'-phosphoadenosine 5'-phosphosulfate synthase 1); PAPSS2 (3'-phosphoadenosine 5'-phosphosulfate synthase 2); GSPT1 (G1 to S phase transition 1); FLAD1 (Flavin adenine dinucleotide synthetase 1); BPNT1 (3'(2'), 5'-bisphosphate nucleotidase 1) -> ATP-sulfurylase, and Translation release factor complex
SLC13A3 (Solute carrier family 13 member 3); SLC20A2 (Solute carrier family 20 member 2); SLC20A1 (Solute carrier family 20 member 1); SLC13A1 (Solute carrier family 13 member 1); SLC13A2 (Solute carrier family 13 member 2) -> Sodium-coupled sulphate, di- and tri-carboxylate transporters, and Phosphate transport
LOC106899715 (Sodium/nucleoside cotransporter 1-like); SLC13A5 (Solute carrier family 13 member 5); SLC28A3 (Solute carrier family 28 member 3); SLC5A11 (Solute carrier family 5 member 11); SLC15A5 (Solute carrier family 15 member 5) -> Nucleoside recognition, and Inositol transporters
ENSCPUP00000002016 (annotation not available); CLMN (Calmin); EHBP1 (EH domain binding protein 1); PDLIM4 (PDZ and LIM domain 4); PDLIM7 (PDZ and LIM domain 7); LOC106888098 (Dual specificity protein phosphatase 22-A-like); ENSCPUP00000013562 (annotation not available); LOC106889364 (PDZ and LIM domain protein 5-like); LOC106889339 (PDZ and LIM domain protein 5-like); SPECC1L (Sperm antigen with calponin homology and coiled-coil domains 1 like); LDB3 (LIM domain binding 3); PDLIM1 (PDZ and LIM domain 1); SMTN (Smoothelin); PDLIM3 (PDZ and LIM domain 3); SPECC1 (Sperm antigen with calponin homology and coiled-coil domains 1) -> Filamentous actin
SLC5A8 (Solute carrier family 5 member 8); SLC5A1 (Sodium/glucose cotransporter 1-like); SLC5A9 (Solute carrier family 5 member 9); SLC5A3 (Solute carrier family 5 member 3); SLC5A5 (Solute carrier family 5 member 5); SLC5A12 (Solute carrier family 5 member 12) -> Sodium:solute symporter family
LOC106893954 (Discoidin domain-containing receptor 2-like); ENSCPUP00000001256 (annotation not available); DDR2 (Discoidin domain receptor tyrosine kinase 2); GAB3 (GRB2 associated binding protein 3); BEST1 (Bestrophin 1); MCF2 (MCF.2 cell line derived transforming sequence); PLEK2 (Pleckstrin 2); ENSCPUP00000020158 (annotation not available); SASH1 (SAM and SH3 domain containing 1); TM4SF1 (Transmembrane 4 L six family member 1) -> Mixed, incl. Collagen receptor activity, and Interleukin-1 processing
LOC106893954 (Discoidin domain-containing receptor 2-like); ENSCPUP00000001256 (annotation not available); DDR2 (Discoidin domain receptor tyrosine kinase 2); BEST1 (Bestrophin 1); TM4SF1 (Transmembrane 4 L six family member 1) -> Collagen receptor activity, and Bestrophin, RFP-TM, chloride channel
ENSCPUP00000002016 (annotation not available); EHBP1 (EH domain binding protein 1); PDLIM4 (PDZ and LIM domain 4); PDLIM7 (PDZ and LIM domain 7); LOC106889364 (PDZ and LIM domain protein 5-like); LOC106889339 (PDZ and LIM domain protein 5-like); LDB3 (LIM domain binding 3); PDLIM1 (PDZ and LIM domain 1); SMTN (Smoothelin); PDLIM3 (PDZ and LIM domain 3) -> Muscle alpha-actinin binding
PDLIM7 (PDZ and LIM domain 7); LDB3 (LIM domain binding 3); PDLIM1 (PDZ and LIM domain 1); SMTN (Smoothelin); PDLIM3 (PDZ and LIM domain 3) -> ZASP-like motif, and Domain of unknown function (DUF4749)
GALNT5 (Polypeptide N-acetylgalactosaminyltransferase 5); GALNT10 (Polypeptide N-acetylgalactosaminyltransferase 10); ENSCPUP00000002486 (annotation not available); GALNT3 (Polypeptide N-acetylgalactosaminyltransferase 3); ST6GALNAC2 (ST6 N-acetylgalactosaminide alpha-2,6-sialyltransferase 2); ST6GALNAC1 (ST6 N-acetylgalactosaminide alpha-2,6-sialyltransferase 1); GCNT1 (Glucosaminyl (N-acetyl) transferase 1); GALNT1 (Polypeptide N-acetylgalactosaminyltransferase 1); B4GALT5 (Beta-1,4-galactosyltransferase 5); GCNT7 (Glucosaminyl (N-acetyl) transferase family member 7); GALNT12 (Polypeptide N-acetylgalactosaminyltransferase 12); GALNT16 (Polypeptide N-acetylgalactosaminyltransferase 16); GALNTL6 (Polypeptide N-acetylgalactosaminyltransferase like 6); GALNT7 (Polypeptide N-acetylgalactosaminyltransferase 7); C1GALT1 (Core 1 synthase, glycoprotein-N-acetylgalactosamine 3-beta-galactosylt); GALNT13 (Polypeptide N-acetylgalactosaminyltransferase 13); ENSCPUP00000013721 (annotation not available); ST3GAL1 (ST3 beta-galactoside alpha-2,3-sialyltransferase 1); ST3GAL2 (ST3 beta-galactoside alpha-2,3-sialyltransferase 2); GALNT15 (Polypeptide N-acetylgalactosaminyltransferase 15); GCNT4 (Glucosaminyl (N-acetyl) transferase 4); B3GNT9 (UDP-GlcNAc:betaGal beta-1,3-N-acetylglucosaminyltransferase 9); GALNT2 (Polypeptide N-acetylgalactosaminyltransferase 2); B3GNT10 (UDP-GlcNAc:betaGal beta-1,3-N-acetylglucosaminyltransferase 10 (putati); LOC106889370 (beta-1,3-galactosyl-O-glycosyl-glycoprotein beta-1,6-N-acetylglucosami); ENSCPUP00000023259 (annotation not available); LOC106899382 (CMP-N-acetylneuraminate-beta-galactosamide-alpha-2,3-sialyltransferase); B3GNT7 (UDP-GlcNAc:betaGal beta-1,3-N-acetylglucosaminyltransferase 7); GALNT6 (Polypeptide N-acetylgalactosaminyltransferase 6); GALNT11 (Polypeptide N-acetylgalactosaminyltransferase 11) -> Mucin type O-glycan biosynthesis
GALNT5 (Polypeptide N-acetylgalactosaminyltransferase 5); ENSCPUP00000002486 (annotation not available); GALNT3 (Polypeptide N-acetylgalactosaminyltransferase 3); ST6GALNAC1 (ST6 N-acetylgalactosaminide alpha-2,6-sialyltransferase 1); GCNT1 (Glucosaminyl (N-acetyl) transferase 1); B4GALT5 (Beta-1,4-galactosyltransferase 5); GCNT7 (Glucosaminyl (N-acetyl) transferase family member 7); GALNT12 (Polypeptide N-acetylgalactosaminyltransferase 12); GALNT16 (Polypeptide N-acetylgalactosaminyltransferase 16); GALNT7 (Polypeptide N-acetylgalactosaminyltransferase 7); C1GALT1 (Core 1 synthase, glycoprotein-N-acetylgalactosamine 3-beta-galactosylt); ST3GAL1 (ST3 beta-galactoside alpha-2,3-sialyltransferase 1); ST3GAL2 (ST3 beta-galactoside alpha-2,3-sialyltransferase 2); GALNT15 (Polypeptide N-acetylgalactosaminyltransferase 15); GCNT4 (Glucosaminyl (N-acetyl) transferase 4); B3GNT9 (UDP-GlcNAc:betaGal beta-1,3-N-acetylglucosaminyltransferase 9); GALNT2 (Polypeptide N-acetylgalactosaminyltransferase 2); B3GNT10 (UDP-GlcNAc:betaGal beta-1,3-N-acetylglucosaminyltransferase 10 (putati); LOC106889370 (beta-1,3-galactosyl-O-glycosyl-glycoprotein beta-1,6-N-acetylglucosami); ENSCPUP00000023259 (annotation not available); LOC106899382 (CMP-N-acetylneuraminate-beta-galactosamide-alpha-2,3-sialyltransferase); B3GNT7 (UDP-GlcNAc:betaGal beta-1,3-N-acetylglucosaminyltransferase 7); GALNT6 (Polypeptide N-acetylgalactosaminyltransferase 6); GALNT11 (Polypeptide N-acetylgalactosaminyltransferase 11) -> Mucin type O-glycan biosynthesis
ENSCPUP00000002486 (annotation not available); ST6GALNAC1 (ST6 N-acetylgalactosaminide alpha-2,6-sialyltransferase 1); GCNT1 (Glucosaminyl (N-acetyl) transferase 1); B4GALT5 (Beta-1,4-galactosyltransferase 5); GALNT12 (Polypeptide N-acetylgalactosaminyltransferase 12); GALNT16 (Polypeptide N-acetylgalactosaminyltransferase 16); GALNT7 (Polypeptide N-acetylgalactosaminyltransferase 7); C1GALT1 (Core 1 synthase, glycoprotein-N-acetylgalactosamine 3-beta-galactosylt); ST3GAL1 (ST3 beta-galactoside alpha-2,3-sialyltransferase 1); ST3GAL2 (ST3 beta-galactoside alpha-2,3-sialyltransferase 2); GCNT4 (Glucosaminyl (N-acetyl) transferase 4); GALNT2 (Polypeptide N-acetylgalactosaminyltransferase 2); B3GNT10 (UDP-GlcNAc:betaGal beta-1,3-N-acetylglucosaminyltransferase 10 (putati); LOC106889370 (beta-1,3-galactosyl-O-glycosyl-glycoprotein beta-1,6-N-acetylglucosami); ENSCPUP00000023259 (annotation not available); LOC106899382 (CMP-N-acetylneuraminate-beta-galactosamide-alpha-2,3-sialyltransferase); B3GNT7 (UDP-GlcNAc:betaGal beta-1,3-N-acetylglucosaminyltransferase 7); GALNT11 (Polypeptide N-acetylgalactosaminyltransferase 11) -> Mucin type O-glycan biosynthesis
GCNT1 (Glucosaminyl (N-acetyl) transferase 1); B4GALT5 (Beta-1,4-galactosyltransferase 5); C1GALT1 (Core 1 synthase, glycoprotein-N-acetylgalactosamine 3-beta-galactosylt); ST3GAL1 (ST3 beta-galactoside alpha-2,3-sialyltransferase 1); ST3GAL2 (ST3 beta-galactoside alpha-2,3-sialyltransferase 2); GCNT4 (Glucosaminyl (N-acetyl) transferase 4); B3GNT10 (UDP-GlcNAc:betaGal beta-1,3-N-acetylglucosaminyltransferase 10 (putati); LOC106889370 (beta-1,3-galactosyl-O-glycosyl-glycoprotein beta-1,6-N-acetylglucosami); ENSCPUP00000023259 (annotation not available); LOC106899382 (CMP-N-acetylneuraminate-beta-galactosamide-alpha-2,3-sialyltransferase) -> beta-1,3-galactosyl-O-glycosyl-glycoprotein beta-1,6-N-acetylglucosaminyltransferase activity, and Ganglioside biosynthetic process via lactosylceramide
C1GALT1 (Core 1 synthase, glycoprotein-N-acetylgalactosamine 3-beta-galactosylt); ST3GAL1 (ST3 beta-galactoside alpha-2,3-sialyltransferase 1); ST3GAL2 (ST3 beta-galactoside alpha-2,3-sialyltransferase 2); GCNT4 (Glucosaminyl (N-acetyl) transferase 4); LOC106889370 (beta-1,3-galactosyl-O-glycosyl-glycoprotein beta-1,6-N-acetylglucosami) -> beta-1,3-galactosyl-O-glycosyl-glycoprotein beta-1,6-N-acetylglucosaminyltransferase activity, and Beta-galactoside (CMP) alpha-2,3-sialyltransferase activity
ENSCPUP00000002486 (annotation not available); ST6GALNAC1 (ST6 N-acetylgalactosaminide alpha-2,6-sialyltransferase 1); GALNT12 (Polypeptide N-acetylgalactosaminyltransferase 12); GALNT7 (Polypeptide N-acetylgalactosaminyltransferase 7); GALNT2 (Polypeptide N-acetylgalactosaminyltransferase 2) -> O-glycan processing, and Host-mediated regulation of intestinal microbiota composition
B3GALT2 (Beta-1,3-galactosyltransferase 2); B4GALT1 (Beta-1,4-galactosyltransferase 1); ST6GAL2 (ST6 beta-galactoside alpha-2,6-sialyltransferase 2); LOC106900265 (Galactoside 3(4)-L-fucosyltransferase-like); GCNT2 (Glucosaminyl (N-acetyl) transferase 2 (I blood group)); ENSCPUP00000002776 (annotation not available); B4GALT2 (Beta-1,4-galactosyltransferase 2); ST3GAL3 (ST3 beta-galactoside alpha-2,3-sialyltransferase 3); B3GNT2 (UDP-GlcNAc:betaGal beta-1,3-N-acetylglucosaminyltransferase 2); B3GALT1 (Beta-1,3-galactosyltransferase 1); FUT4 (Fucosyltransferase 4); ST3GAL6 (ST3 beta-galactoside alpha-2,3-sialyltransferase 6); ENSCPUP00000006673 (annotation not available); A4GALT (Lactosylceramide 4-alpha-galactosyltransferase-like); B4GALT4 (Beta-1,4-galactosyltransferase 4); LOC106896806 (Beta-1,4-galactosyltransferase 3-like); B3GNT4 (UDP-GlcNAc:betaGal beta-1,3-N-acetylglucosaminyltransferase 4); B4GALT3 (Beta-1,4-galactosyltransferase 3); FUT9 (Fucosyltransferase 9); LOC106890599 (CMP-N-acetylneuraminate-beta-galactosamide-alpha-2,3-sialyltransferase); B3GALT5 (Beta-1,3-galactosyltransferase 5); B3GNT5 (UDP-GlcNAc:betaGal beta-1,3-N-acetylglucosaminyltransferase 5); ST3GAL4 (ST3 beta-galactoside alpha-2,3-sialyltransferase 4); B3GNT3 (UDP-GlcNAc:betaGal beta-1,3-N-acetylglucosaminyltransferase 3); ST6GAL1 (ST6 beta-galactoside alpha-2,6-sialyltransferase 1); B4GALT6 (Beta-1,4-galactosyltransferase 6) -> Glycosphingolipid biosynthesis - lacto and neolacto series
B4GALT1 (Beta-1,4-galactosyltransferase 1); ST6GAL2 (ST6 beta-galactoside alpha-2,6-sialyltransferase 2); LOC106900265 (Galactoside 3(4)-L-fucosyltransferase-like); GCNT2 (Glucosaminyl (N-acetyl) transferase 2 (I blood group)); ENSCPUP00000002776 (annotation not available); B4GALT2 (Beta-1,4-galactosyltransferase 2); B3GNT2 (UDP-GlcNAc:betaGal beta-1,3-N-acetylglucosaminyltransferase 2); B3GALT1 (Beta-1,3-galactosyltransferase 1); FUT4 (Fucosyltransferase 4); ST3GAL6 (ST3 beta-galactoside alpha-2,3-sialyltransferase 6); A4GALT (Lactosylceramide 4-alpha-galactosyltransferase-like); B4GALT4 (Beta-1,4-galactosyltransferase 4); LOC106896806 (Beta-1,4-galactosyltransferase 3-like); B3GNT4 (UDP-GlcNAc:betaGal beta-1,3-N-acetylglucosaminyltransferase 4); B4GALT3 (Beta-1,4-galactosyltransferase 3); FUT9 (Fucosyltransferase 9); B3GNT5 (UDP-GlcNAc:betaGal beta-1,3-N-acetylglucosaminyltransferase 5); B3GNT3 (UDP-GlcNAc:betaGal beta-1,3-N-acetylglucosaminyltransferase 3); ST6GAL1 (ST6 beta-galactoside alpha-2,6-sialyltransferase 1); B4GALT6 (Beta-1,4-galactosyltransferase 6) -> Glycosphingolipid biosynthesis - lacto and neolacto series
LOC106900265 (Galactoside 3(4)-L-fucosyltransferase-like); ENSCPUP00000002776 (annotation not available); B3GNT2 (UDP-GlcNAc:betaGal beta-1,3-N-acetylglucosaminyltransferase 2); FUT4 (Fucosyltransferase 4); ST3GAL6 (ST3 beta-galactoside alpha-2,3-sialyltransferase 6); B4GALT4 (Beta-1,4-galactosyltransferase 4); B3GNT4 (UDP-GlcNAc:betaGal beta-1,3-N-acetylglucosaminyltransferase 4); B4GALT3 (Beta-1,4-galactosyltransferase 3); FUT9 (Fucosyltransferase 9); B3GNT3 (UDP-GlcNAc:betaGal beta-1,3-N-acetylglucosaminyltransferase 3) -> Fucosyltransferase, N-terminal, and Keratan sulfate biosynthesis
LOC106900265 (Galactoside 3(4)-L-fucosyltransferase-like); ST3GAL6 (ST3 beta-galactoside alpha-2,3-sialyltransferase 6); B4GALT4 (Beta-1,4-galactosyltransferase 4); FUT9 (Fucosyltransferase 9); B3GNT3 (UDP-GlcNAc:betaGal beta-1,3-N-acetylglucosaminyltransferase 3) -> Fucosyltransferase, N-terminal, and Keratan sulfate metabolic process
ENSCPUP00000002016 (annotation not available); EHBP1 (EH domain binding protein 1); PDLIM4 (PDZ and LIM domain 4); LOC106889364 (PDZ and LIM domain protein 5-like); LOC106889339 (PDZ and LIM domain protein 5-like) -> Domain of unknown function (DUF4749), and N-terminal C2 in EEIG1 and EHBP1 proteins
B3GALT1 (Beta-1,3-galactosyltransferase 1); A4GALT (Lactosylceramide 4-alpha-galactosyltransferase-like); LOC106896806 (Beta-1,4-galactosyltransferase 3-like); B3GNT5 (UDP-GlcNAc:betaGal beta-1,3-N-acetylglucosaminyltransferase 5); B4GALT6 (Beta-1,4-galactosyltransferase 6) -> N-terminal region of glycosyl transferase group 7, and Alpha 1,4-glycosyltransferase conserved region
ST3GAL3 (ST3 beta-galactoside alpha-2,3-sialyltransferase 3); ENSCPUP00000006673 (annotation not available); LOC106890599 (CMP-N-acetylneuraminate-beta-galactosamide-alpha-2,3-sialyltransferase); B3GALT5 (Beta-1,3-galactosyltransferase 5); ST3GAL4 (ST3 beta-galactoside alpha-2,3-sialyltransferase 4) -> N-acetyllactosaminide alpha-2,3-sialyltransferase activity, and UDP-galactose:beta-N-acetylglucosamine beta-1,3-galactosyltransferase activity
ST6GALNAC3 (ST6 N-acetylgalactosaminide alpha-2,6-sialyltransferase 3); ST6GALNAC5 (alpha-N-acetylgalactosaminide alpha-2,6-sialyltransferase 5-like); ST8SIA6 (ST8 alpha-N-acetyl-neuraminide alpha-2,8-sialyltransferase 6); ST6GALNAC6 (ST6 N-acetylgalactosaminide alpha-2,6-sialyltransferase 6); ST6GALNAC4 (ST6 N-acetylgalactosaminide alpha-2,6-sialyltransferase 4); ST8SIA5 (ST8 alpha-N-acetyl-neuraminide alpha-2,8-sialyltransferase 5) -> alpha-N-acetylgalactosaminide alpha-2,6-sialyltransferase activity, and N-glycan processing
MAN2A1 (Mannosidase alpha class 2A member 1); ENGASE (endo-beta-N-acetylglucosaminidase); DNPEP (Aspartyl aminopeptidase); MGAT4C (MGAT4 family member C); MAN2B2 (Mannosidase alpha class 2B member 2); MGAT4B (Alpha-1,3-mannosyl-glycoprotein 4-beta-N-acetylglucosaminyltransferase); POMK (Protein O-mannose kinase); MGAT5B (Alpha-1,6-mannosylglycoprotein 6-beta-N-acetylglucosaminyltransferase ); RXYLT1 (Ribitol xylosyltransferase 1); MGAT4A (Alpha-1,3-mannosyl-glycoprotein 4-beta-N-acetylglucosaminyltransferase); MAN1A2 (Mannosidase alpha class 1A member 2); GNPTAB (N-acetylglucosamine-1-phosphate transferase subunits alpha and beta); MAN1B1 (Mannosidase alpha class 1B member 1); MAN2B1 (Mannosidase alpha class 2B member 1); FKTN (Fukutin); FAM3C (FAM3 metabolism regulating signaling molecule C); MAN2A2 (Mannosidase alpha class 2A member 2); NAGPA (N-acetylglucosamine-1-phosphodiester alpha-N-acetylglucosaminidase); MGAT5 (Alpha-1,6-mannosylglycoprotein 6-beta-N-acetylglucosaminyltransferase); SLC35A1 (Solute carrier family 35 member A1); SPPL3 (Signal peptide peptidase like 3); POMGNT2 (Protein O-linked mannose N-acetylglucosaminyltransferase 2 (beta 1,4-)); MGAT1 (Alpha-1,3-mannosyl-glycoprotein 2-beta-N-acetylglucosaminyltransferase); CRPPA (CDP-L-ribitol pyrophosphorylase A); B3GALNT2 (beta-1,3-N-acetylgalactosaminyltransferase 2); POMGNT1 (Protein O-linked mannose N-acetylglucosaminyltransferase 1 (beta 1,2-)); MGAT4D (MGAT4 family member D); FUT8 (Fucosyltransferase 8); ENSCPUP00000018962 (annotation not available); POMT1 (Protein O-mannosyltransferase 1); LARGE2 (Glycosyltransferase-like protein LARGE2); LARGE1 (LARGE xylosyl- and glucuronyltransferase 1); MGAT3 (Beta-1,4-mannosyl-glycoprotein 4-beta-N-acetylglucosaminyltransferase); FKRP (Fukutin related protein); MAN2C1 (Mannosidase alpha class 2C member 1); MAN1C1 (Mannosidase alpha class 1C member 1); GOLPH3L (Golgi phosphoprotein 3 like); MGAT2 (Alpha-1,6-mannosyl-glycoprotein 2-beta-N-acetylglucosaminyltransferase); LOC106890468 (Alpha-1,3-mannosyl-glycoprotein 4-beta-N-acetylglucosaminyltransferase); MAN1A1 (Mannosidase alpha class 1A member 1); POMT2 (Protein O-mannosyltransferase 2); EOGT (EGF domain specific O-linked N-acetylglucosamine transferase); FAM3D (FAM3 metabolism regulating signaling molecule D) -> Mixed, incl. Mannose type O-glycan biosynthesis, and Alpha-mannosidase activity
MAN2A1 (Mannosidase alpha class 2A member 1); ENGASE (endo-beta-N-acetylglucosaminidase); DNPEP (Aspartyl aminopeptidase); MGAT4C (MGAT4 family member C); MAN2B2 (Mannosidase alpha class 2B member 2); MGAT4B (Alpha-1,3-mannosyl-glycoprotein 4-beta-N-acetylglucosaminyltransferase); POMK (Protein O-mannose kinase); MGAT5B (Alpha-1,6-mannosylglycoprotein 6-beta-N-acetylglucosaminyltransferase ); RXYLT1 (Ribitol xylosyltransferase 1); MGAT4A (Alpha-1,3-mannosyl-glycoprotein 4-beta-N-acetylglucosaminyltransferase); MAN1A2 (Mannosidase alpha class 1A member 2); MAN1B1 (Mannosidase alpha class 1B member 1); MAN2B1 (Mannosidase alpha class 2B member 1); FKTN (Fukutin); FAM3C (FAM3 metabolism regulating signaling molecule C); MAN2A2 (Mannosidase alpha class 2A member 2); MGAT5 (Alpha-1,6-mannosylglycoprotein 6-beta-N-acetylglucosaminyltransferase); POMGNT2 (Protein O-linked mannose N-acetylglucosaminyltransferase 2 (beta 1,4-)); MGAT1 (Alpha-1,3-mannosyl-glycoprotein 2-beta-N-acetylglucosaminyltransferase); CRPPA (CDP-L-ribitol pyrophosphorylase A); B3GALNT2 (beta-1,3-N-acetylgalactosaminyltransferase 2); POMGNT1 (Protein O-linked mannose N-acetylglucosaminyltransferase 1 (beta 1,2-)); MGAT4D (MGAT4 family member D); FUT8 (Fucosyltransferase 8); ENSCPUP00000018962 (annotation not available); POMT1 (Protein O-mannosyltransferase 1); LARGE2 (Glycosyltransferase-like protein LARGE2); LARGE1 (LARGE xylosyl- and glucuronyltransferase 1); MGAT3 (Beta-1,4-mannosyl-glycoprotein 4-beta-N-acetylglucosaminyltransferase); FKRP (Fukutin related protein); MAN2C1 (Mannosidase alpha class 2C member 1); MAN1C1 (Mannosidase alpha class 1C member 1); MGAT2 (Alpha-1,6-mannosyl-glycoprotein 2-beta-N-acetylglucosaminyltransferase); LOC106890468 (Alpha-1,3-mannosyl-glycoprotein 4-beta-N-acetylglucosaminyltransferase); MAN1A1 (Mannosidase alpha class 1A member 1); POMT2 (Protein O-mannosyltransferase 2); EOGT (EGF domain specific O-linked N-acetylglucosamine transferase); FAM3D (FAM3 metabolism regulating signaling molecule D) -> Mannose type O-glycan biosynthesis, and Alpha-mannosidase activity
MAN2A1 (Mannosidase alpha class 2A member 1); MGAT4C (MGAT4 family member C); MAN2B2 (Mannosidase alpha class 2B member 2); MGAT4B (Alpha-1,3-mannosyl-glycoprotein 4-beta-N-acetylglucosaminyltransferase); MGAT5B (Alpha-1,6-mannosylglycoprotein 6-beta-N-acetylglucosaminyltransferase ); MGAT4A (Alpha-1,3-mannosyl-glycoprotein 4-beta-N-acetylglucosaminyltransferase); MAN1A2 (Mannosidase alpha class 1A member 2); MAN1B1 (Mannosidase alpha class 1B member 1); MAN2B1 (Mannosidase alpha class 2B member 1); MAN2A2 (Mannosidase alpha class 2A member 2); MGAT5 (Alpha-1,6-mannosylglycoprotein 6-beta-N-acetylglucosaminyltransferase); MGAT1 (Alpha-1,3-mannosyl-glycoprotein 2-beta-N-acetylglucosaminyltransferase); MGAT4D (MGAT4 family member D); FUT8 (Fucosyltransferase 8); MGAT3 (Beta-1,4-mannosyl-glycoprotein 4-beta-N-acetylglucosaminyltransferase); MAN1C1 (Mannosidase alpha class 1C member 1); MGAT2 (Alpha-1,6-mannosyl-glycoprotein 2-beta-N-acetylglucosaminyltransferase); LOC106890468 (Alpha-1,3-mannosyl-glycoprotein 4-beta-N-acetylglucosaminyltransferase); MAN1A1 (Mannosidase alpha class 1A member 1) -> Alpha-mannosidase activity, and Catalytic activity, acting on a glycoprotein
MAN2A1 (Mannosidase alpha class 2A member 1); MAN2B2 (Mannosidase alpha class 2B member 2); MAN1A2 (Mannosidase alpha class 1A member 2); MAN1B1 (Mannosidase alpha class 1B member 1); MAN2B1 (Mannosidase alpha class 2B member 1); MAN2A2 (Mannosidase alpha class 2A member 2); MGAT1 (Alpha-1,3-mannosyl-glycoprotein 2-beta-N-acetylglucosaminyltransferase); FUT8 (Fucosyltransferase 8); MAN1C1 (Mannosidase alpha class 1C member 1); MGAT2 (Alpha-1,6-mannosyl-glycoprotein 2-beta-N-acetylglucosaminyltransferase); MAN1A1 (Mannosidase alpha class 1A member 1) -> Alpha-mannosidase activity, and GNT-I family
MAN2A1 (Mannosidase alpha class 2A member 1); MAN2B1 (Mannosidase alpha class 2B member 1); MAN2A2 (Mannosidase alpha class 2A member 2); FUT8 (Fucosyltransferase 8); MGAT2 (Alpha-1,6-mannosyl-glycoprotein 2-beta-N-acetylglucosaminyltransferase) -> Alpha mannosidase, middle domain, and Reactions specific to the complex N-glycan synthesis pathway
MAN1A2 (Mannosidase alpha class 1A member 2); MAN1B1 (Mannosidase alpha class 1B member 1); MGAT1 (Alpha-1,3-mannosyl-glycoprotein 2-beta-N-acetylglucosaminyltransferase); MAN1C1 (Mannosidase alpha class 1C member 1); MAN1A1 (Mannosidase alpha class 1A member 1) -> N-glycan trimming and elongation in the cis-Golgi
MGAT4C (MGAT4 family member C); MGAT4B (Alpha-1,3-mannosyl-glycoprotein 4-beta-N-acetylglucosaminyltransferase); MGAT5B (Alpha-1,6-mannosylglycoprotein 6-beta-N-acetylglucosaminyltransferase ); MGAT4A (Alpha-1,3-mannosyl-glycoprotein 4-beta-N-acetylglucosaminyltransferase); MGAT5 (Alpha-1,6-mannosylglycoprotein 6-beta-N-acetylglucosaminyltransferase); MGAT4D (MGAT4 family member D); LOC106890468 (Alpha-1,3-mannosyl-glycoprotein 4-beta-N-acetylglucosaminyltransferase) -> N-Acetylglucosaminyltransferase-IV (GnT-IV) conserved region, and Glycosyltransferase family 18
POMK (Protein O-mannose kinase); RXYLT1 (Ribitol xylosyltransferase 1); FKTN (Fukutin); FAM3C (FAM3 metabolism regulating signaling molecule C); POMGNT2 (Protein O-linked mannose N-acetylglucosaminyltransferase 2 (beta 1,4-)); CRPPA (CDP-L-ribitol pyrophosphorylase A); B3GALNT2 (beta-1,3-N-acetylgalactosaminyltransferase 2); POMGNT1 (Protein O-linked mannose N-acetylglucosaminyltransferase 1 (beta 1,2-)); ENSCPUP00000018962 (annotation not available); POMT1 (Protein O-mannosyltransferase 1); LARGE2 (Glycosyltransferase-like protein LARGE2); LARGE1 (LARGE xylosyl- and glucuronyltransferase 1); FKRP (Fukutin related protein); POMT2 (Protein O-mannosyltransferase 2); EOGT (EGF domain specific O-linked N-acetylglucosamine transferase) -> Protein O-linked mannosylation, and GNT-I family
POMK (Protein O-mannose kinase); POMGNT2 (Protein O-linked mannose N-acetylglucosaminyltransferase 2 (beta 1,4-)); B3GALNT2 (beta-1,3-N-acetylgalactosaminyltransferase 2); POMGNT1 (Protein O-linked mannose N-acetylglucosaminyltransferase 1 (beta 1,2-)); POMT1 (Protein O-mannosyltransferase 1); POMT2 (Protein O-mannosyltransferase 2); EOGT (EGF domain specific O-linked N-acetylglucosamine transferase) -> Mixed, incl. C-terminal four TMM region of protein-O-mannosyltransferase , and Protein O-GlcNAc transferase activity
RXYLT1 (Ribitol xylosyltransferase 1); FKTN (Fukutin); CRPPA (CDP-L-ribitol pyrophosphorylase A); ENSCPUP00000018962 (annotation not available); LARGE2 (Glycosyltransferase-like protein LARGE2); LARGE1 (LARGE xylosyl- and glucuronyltransferase 1); FKRP (Fukutin related protein) -> Protein O-linked mannosylation
